One subsystem of EMBL GEMs Clostridium taeniosporum 1 k, a genome-scale metabolic model of Clostridium taeniosporum 1 k: 97 reactions and 60 genes.
The model file names no subsystems; reactions are grouped by the subsystem or pathway that their identifiers have in BiGG, VMH, KEGG or MetaCyc, so a group may be only a fragment of its pathway.

- 2',3'-Cyclic UMP + H2O => 3'-UMP + H+ in the periplasm. 2',3'-cyclic-nucleotide phosphodiesterase (UMP) (periplasm) (EC 3.1.4.16), encoded by WP_069678442.1.
- 3'-UMP + H2O => Phosphate + Uridine in the periplasm. 3'-nucleotidase (UMP) (periplasm) (EC 3.1.3.6), encoded by WP_069678442.1.
- 2',3'-Cyclic CMP + H2O => 3'-cmp + H+ in the periplasm. 2',3'-cyclic-nucleotide phosphodiesterase (CMP) (periplasm) (EC 3.1.4.16), encoded by WP_069678442.1.
- 3'-cmp + H2O => Cytidine + Phosphate in the periplasm. 3'-nucleotidase (CMP) (periplasm) (EC 3.1.3.6), encoded by WP_069678442.1.
- 2',3'-Cyclic AMP + H2O => 3'-AMP + H+ in the periplasm. 2',3'-cyclic-nucleotide phosphodiesterase (AMP) (periplasm) (EC 3.1.4.16), encoded by WP_069678442.1.
- 3'-AMP + H2O => Adenosine + Phosphate in the periplasm. 3'-nucleotidase (AMP) (periplasm) (EC 3.1.3.6), encoded by WP_069678442.1.
- 2',3'-Cyclic GMP + H2O => 3'-GMP + H+ in the periplasm. 2',3'-cyclic-nucleotide phosphodiesterase (GMP) (periplasm) (EC 3.1.4.16), encoded by WP_069678442.1.
- 3'-GMP + H2O => Guanosine + Phosphate in the periplasm. 3'-nucleotidase (GMP) (periplasm) (EC 3.1.3.6), encoded by WP_069678442.1.
- AMP + ATP <=> 2 ADP in the cytosol. Adenylate kinase (EC 2.7.4.3), encoded by WP_069678586.1.
- ATP => CAMP + Diphosphate in the cytosol. Adenylate cyclase (EC 4.6.1.1), encoded by WP_069678638.1 or WP_069680792.1.
- CAMP + H2O => AMP + H+ in the cytosol. 3',5'-cyclic-nucleotide phosphodiesterase (EC 3.1.4.53), encoded by WP_069678479.1.
- ATP + H+ + H2O => ITP + Ammonium in the cytosol. ATP amine hydrolysis (spontaneous) (EC 3.5.4.18), spontaneous (no gene).
- H2O + ITP => H+ + IDP + Phosphate in the cytosol. Nucleoside-triphosphatase (ITP) (EC 3.6.1.5), encoded by WP_069679387.1.
- H2O + ITP => H+ + IMP + Diphosphate in the cytosol. Nucleoside triphosphate pyrophosphorylase (itp) (EC 3.6.1.8), encoded by WP_069681011.1.
- H2O + IMP => Inosine + Phosphate in the cytosol. 5'-nucleotidase (IMP) (EC 3.1.3.5), encoded by WP_069680337.1 or WP_069680517.1.
- Inosine + Phosphate <=> Hypoxanthine + Alpha-D-Ribose 1-phosphate in the cytosol. Purine-nucleoside phosphorylase (Inosine) (EC 2.4.2.15), encoded by WP_069679611.1 or WP_069679685.1.
- H2O + Hypoxanthine + Nicotinamide adenine dinucleotide => H+ + Nicotinamide adenine dinucleotide - reduced + Xanthine in the cytosol. Hypoxanthine dehydrogenase (EC 1.17.1.4), encoded by WP_069678929.1 or (WP_069678919.1 and WP_069678920.1 and WP_069678921.1) or (WP_069678968.1 and WP_069680777.1 and WP_069680778.1).
- Phosphate + Xanthosine <=> Alpha-D-Ribose 1-phosphate + Xanthine in the cytosol. Purine-nucleoside phosphorylase (Xanthosine) (EC 2.4.2.1), encoded by WP_069679611.1 or WP_069679685.1.
- Adenosine + Phosphate <=> Adenine + Alpha-D-Ribose 1-phosphate in the cytosol. Purine-nucleoside phosphorylase (Adenosine) (EC 2.4.2.1), encoded by WP_069679611.1 or WP_069679685.1.
- Adenine + H+ + H2O => Hypoxanthine + Ammonium in the cytosol. Adenine deaminase (EC 3.5.4.2), encoded by WP_069678801.1.
- Hypoxanthine + 5-Phospho-alpha-D-ribose 1-diphosphate => IMP + Diphosphate in the cytosol. Hypoxanthine phosphoribosyltransferase (Hypoxanthine) (EC 2.4.2.8), encoded by WP_069678515.1 or WP_069679203.1.
- Deoxyinosine + Phosphate <=> 2-Deoxy-D-ribose 1-phosphate + Hypoxanthine in the cytosol. Purine-nucleoside phosphorylase (Deoxyinosine) (EC 2.4.2.4), encoded by WP_069679611.1 or WP_069679685.1.
- Deoxyuridine + Phosphate <=> 2-Deoxy-D-ribose 1-phosphate + Uracil in the cytosol. Deoxyuridine phosphorylase (EC 2.4.2.4), encoded by WP_069679685.1.
- Deoxyadenosine + Phosphate <=> 2-Deoxy-D-ribose 1-phosphate + Adenine in the cytosol. Purine-nucleoside phosphorylase (Deoxyadenosine) (EC 2.4.2.1), encoded by WP_069679611.1 or WP_069679685.1.
- Deoxyguanosine + Phosphate <=> 2-Deoxy-D-ribose 1-phosphate + Guanine in the cytosol. Purine-nucleoside phosphorylase (Deoxyguanosine) (EC 2.4.2.4), encoded by WP_069679611.1 or WP_069679685.1.
- Guanine + H+ + H2O => Ammonium + Xanthine in the cytosol. Guanine deaminase (EC 3.5.4.3), encoded by WP_069678918.1.
- H2O + Nicotinamide adenine dinucleotide + Xanthine => H+ + Nicotinamide adenine dinucleotide - reduced + Urate in the cytosol. Xanthine dehydrogenase (EC 1.17.1.4), encoded by WP_069678929.1 or (WP_069678919.1 and WP_069678920.1 and WP_069678921.1) or (WP_069678968.1 and WP_069680777.1 and WP_069680778.1).
- 5-Phospho-alpha-D-ribose 1-diphosphate + Xanthine => Diphosphate + Xanthosine 5'-phosphate in the cytosol. Xanthine phosphoribosyltransferase (EC 2.4.2.8), encoded by WP_069678496.1 or WP_069679681.1.
- H2O + Xanthosine 5'-phosphate => Phosphate + Xanthosine in the cytosol. 5'-nucleotidase (XMP) (EC 3.1.3.5), encoded by WP_069678442.1 or WP_069680337.1 or WP_069680517.1.
- Guanine + 5-Phospho-alpha-D-ribose 1-diphosphate => GMP + Diphosphate in the cytosol. Guanine phosphoribosyltransferase (EC 2.4.2.8), encoded by WP_069678515.1 or WP_069679203.1.
- ATP + GMP <=> ADP + GDP in the cytosol. Guanylate kinase (GMP:ATP) (EC 2.7.4.8), encoded by WP_069679376.1.
- GMP + H2O => Guanosine + Phosphate in the cytosol. 5'-nucleotidase (GMP) (EC 3.1.3.5), encoded by WP_069678442.1 or WP_069680337.1 or WP_069680517.1.
- Guanosine + Phosphate <=> Guanine + Alpha-D-Ribose 1-phosphate in the cytosol. Purine-nucleoside phosphorylase (Guanosine) (EC 2.4.2.15), encoded by WP_069679611.1 or WP_069679685.1.
- Phosphate + Uridine <=> Alpha-D-Ribose 1-phosphate + Uracil in the cytosol. Pyrimidine-nucleoside phosphorylase (uracil) (EC 2.4.2.3), encoded by WP_069679606.1.
- 5,6-dihydrouracil + Nicotinamide adenine dinucleotide <=> H+ + Nicotinamide adenine dinucleotide - reduced + Uracil in the cytosol. Dihydrouracil dehydrogenase (NAD) (EC 1.3.1.1), encoded by WP_069679995.1 and WP_069679996.1.
- 5-Phospho-alpha-D-ribose 1-diphosphate + Uracil => Diphosphate + UMP in the cytosol. Uracil phosphoribosyltransferase (EC 2.4.2.9), encoded by WP_069678757.1 or WP_069680071.1.
- H2O + UMP => Phosphate + Uridine in the cytosol. 5'-nucleotidase (UMP) (EC 3.1.3.5), encoded by WP_069678442.1 or WP_069680337.1 or WP_069680517.1.
- ATP + Uridine => ADP + H+ + UMP in the cytosol. Uridine kinase  ATPUridine (EC 2.7.1.48), encoded by WP_069679254.1 or WP_069680591.1.
- ATP + UMP <=> ADP + UDP in the cytosol. UMP kinase (EC 2.7.4.4), encoded by WP_069679421.1.
- GTP + Uridine => GDP + H+ + UMP in the cytosol. Uridine kinase (GTP:Uridine) (EC 2.7.1.48), encoded by WP_069679254.1 or WP_069680591.1.
- Adenine + 5-Phospho-alpha-D-ribose 1-diphosphate => AMP + Diphosphate in the cytosol. Adenine phosphoribosyltransferase (EC 2.4.2.8), encoded by WP_069679227.1.
- Cytosine + H+ + H2O => Ammonium + Uracil in the cytosol. Cytosine deaminase (EC 3.5.4.1), encoded by WP_069680911.1.
- ATP + CMP <=> ADP + CDP in the cytosol. Cytidylate kinase (CMP) (EC 2.7.4.25), encoded by WP_069679761.1.
- ATP + CDP <=> ADP + CTP in the cytosol. Nucleoside-diphosphate kinase (ATP:CDP) (EC 2.7.4.6), encoded by WP_069679192.1.
- CTP + H2O => CDP + H+ + Phosphate in the cytosol. Nucleoside-triphosphatase (CTP) (EC 3.6.1.5), encoded by WP_069679387.1.
- CDP + H+ + Phosphoenolpyruvate => CTP + Pyruvate in the cytosol. Pyruvate kinase(4) (EC 2.7.1.40), encoded by WP_069680321.1.
- CTP + H2O => CMP + H+ + Diphosphate in the cytosol. Nucleoside triphosphate pyrophosphorylase (ctp) (EC 3.6.1.8), encoded by WP_069679889.1.
- CTP + Reduced thioredoxin => DCTP + H2O + Oxidized thioredoxin in the cytosol. Ribonucleoside triphosphate reductase  CTP (EC 1.17.4.2), encoded by WP_069678476.1 or WP_069680677.1.
- DCTP + H+ + H2O => DUTP + Ammonium in the cytosol. DCTP deaminase (EC 3.5.4.13), encoded by WP_069680253.1.
- DUTP + H2O => DUMP + H+ + Diphosphate in the cytosol. DUTP diphosphatase (EC 3.6.1.23), encoded by WP_069679013.1.
- DUMP + H2O => Deoxyuridine + Phosphate in the cytosol. 5'-nucleotidase (dUMP) (EC 3.1.3.89), encoded by WP_069678442.1 or WP_069680517.1.
- ATP + Deoxyuridine => ADP + DUMP + H+ in the cytosol. Deoxyuridine kinase (ATP:Deoxyuridine) (EC 2.7.1.21), encoded by WP_069678750.1.
- DUMP + 5,10-Methylenetetrahydrofolate => 7,8-Dihydrofolate + DTMP in the cytosol. Thymidylate synthase (EC 2.1.1.45), encoded by WP_069680907.1.
- ATP + DTMP <=> ADP + DTDP in the cytosol. DTMP kinase (EC 2.7.4.9), encoded by WP_069678529.1.
- ATP + DTDP <=> ADP + DTTP in the cytosol. Nucleoside-diphosphate kinase (ATP:dTDP) (EC 2.7.4.6), encoded by WP_069679192.1.
- DTMP + H2O => Phosphate + Thymidine in the cytosol. 5'-nucleotidase (dTMP) (EC 3.1.3.89), encoded by WP_069678442.1 or WP_069680517.1.
- ATP + Thymidine => ADP + DTMP + H+ in the cytosol. Thymidine kinase (ATP:thymidine) (EC 2.7.1.21), encoded by WP_069678750.1.
- ATP + DUMP <=> ADP + DUDP in the cytosol. Uridylate kinase (dUMP) (EC 2.7.4.9), encoded by WP_069679421.1.
- ATP + DUDP <=> ADP + DUTP in the cytosol. Nucleoside-diphosphate kinase (ATP:dUDP) (EC 2.7.4.6), encoded by WP_069679192.1.
- ATP + DCDP <=> ADP + DCTP in the cytosol. Nucleoside-diphosphate kinase (ATP:dCDP) (EC 2.7.4.6), encoded by WP_069679192.1.
- DCTP + H2O => DCMP + H+ + Diphosphate in the cytosol. Nucleoside triphosphate pyrophosphorylase (dctp) (EC 3.6.1.65), encoded by WP_069679889.1.
- ATP + DCMP <=> ADP + DCDP in the cytosol. Cytidylate kinase (dCMP) (EC 2.7.4.25), encoded by WP_069679761.1.
- DCMP + H2O => Deoxycytidine + Phosphate in the cytosol. 5'-nucleotidase (dCMP) (EC 3.1.3.89), encoded by WP_069678442.1 or WP_069680517.1.
- Deoxycytidine + H+ + H2O => Deoxyuridine + Ammonium in the cytosol. Deoxycytidine deaminase (EC 3.5.4.5), encoded by WP_069680497.1.
- CDP + Reduced thioredoxin => DCDP + H2O + Oxidized thioredoxin in the cytosol. Ribonucleoside-diphosphate reductase (CDP) (EC 1.17.4.1), encoded by WP_069680187.1 or (WP_069678607.1 and WP_084023895.1).
- ATP + DAMP <=> ADP + DADP in the cytosol. Deoxyadenylate kinase (EC 2.7.4.3), encoded by WP_069678586.1.
- ATP + DADP <=> ADP + DATP in the cytosol. Nucleoside-diphosphate kinase (ATP:dADP) (EC 2.7.4.6), encoded by WP_069679192.1.
- DATP + H+ + H2O => DITP + Ammonium in the cytosol. DATP amine hydrolysis (spontaneous), spontaneous (no gene).
- DITP + H2O => DIMP + H+ + Diphosphate in the cytosol. Nucleoside triphosphate pyrophosphorylase (ditp) (EC 3.6.1.66), encoded by WP_069681011.1.
- DIMP + H2O => Deoxyinosine + Phosphate in the cytosol. 5'-nucleotidase (dIMP), no gene assigned.
- ATP + DGMP <=> ADP + DGDP in the cytosol. Deoxyguanylate kinase (dGMP:ATP) (EC 2.7.4.8), encoded by WP_069679376.1.
- ATP + DGDP <=> ADP + DGTP in the cytosol. Nucleoside-diphosphate kinase (ATP:dGDP) (EC 2.7.4.6), encoded by WP_069679192.1.
- DGTP + H2O => Deoxyguanosine + Inorganic triphosphate in the cytosol. Nucleoside triphosphate tripolyhydrolase (EC 3.1.5.1), encoded by WP_069679153.1.
- 2 GTP => 2 Diphosphate + Cyclic diguanosine monophosphate in the cytosol. Diguanylate cyclase, encoded by WP_069678964.1 or WP_069679009.1 or WP_069679853.1 or WP_069680555.1 or WP_069680582.1 or WP_069680691.1 or WP_069681020.1 or WP_084023870.1.
- GTP + H+ + H2O => Ammonium + XTP in the cytosol. GTP amine hydrolysis (spontaneous), spontaneous (no gene).
- H2O + XTP => H+ + Diphosphate + Xanthosine 5'-phosphate in the cytosol. Nucleoside triphosphate pyrophosphorylase (xtp) (EC 3.6.1.66), encoded by WP_069681011.1.
- H2O + 5-Phosphoguanylyl(3->5)guanosine => 2 GMP + H+ in the cytosol. Linear diguanylate phosphodiesterase, no gene assigned.
- ATP + GDP <=> ADP + GTP in the cytosol. Nucleoside-diphosphate kinase (ATP:GDP) (EC 2.7.4.6), encoded by WP_069679192.1.
- ATP + UDP <=> ADP + UTP in the cytosol. Nucleoside-diphosphate kinase (ATP:UDP) (EC 2.7.4.6), encoded by WP_069679192.1.
- Reduced thioredoxin + UTP => DUTP + H2O + Oxidized thioredoxin in the cytosol. Ribonucleoside triphosphate reductase  UTP (EC 1.17.4.2), encoded by WP_069678476.1 or WP_069680677.1.
- ATP + H+ + Nicotinate D-ribonucleotide <=> Deamino-NAD+ + Diphosphate in the cytosol. Nicotinate-nucleotide adenylyltransferase (EC 2.7.7.18), encoded by WP_069678851.1.
- CMP + H2O => Cytidine + Phosphate in the cytosol. 5'-nucleotidase (CMP) (EC 3.1.3.91), encoded by WP_069678442.1 or WP_069680337.1 or WP_069680517.1.
- Cytidine + H+ + H2O => Ammonium + Uridine in the cytosol. Cytidine deaminase (EC 3.5.4.5), encoded by WP_069680497.1.
- ATP + Cytidine => ADP + CMP + H+ in the cytosol. ATP:cytidine 5'-phosphotransferase (EC 2.7.1.48), encoded by WP_069679254.1.
- Cytidine + GTP => CMP + GDP + H+ in the cytosol. Cytidine kinase (GTP) (EC 2.7.1.48), encoded by WP_069679254.1 or WP_069680591.1.
- DAMP + H2O => Deoxyadenosine + Phosphate in the cytosol. 5'-nucleotidase (dAMP) (EC 3.1.3.89), encoded by WP_069678442.1 or WP_069680517.1.
- AMP + H2O => Adenosine + Phosphate in the cytosol. 5'-nucleotidase (AMP) (EC 3.1.3.5), encoded by WP_069678442.1 or WP_069680337.1 or WP_069680517.1.
- DGMP + H2O => Deoxyguanosine + Phosphate in the cytosol. 5'-nucleotidase (dGMP) (EC 3.1.3.89), encoded by WP_069678442.1 or WP_069680517.1.
- GTP + H2O => GDP + H+ + Phosphate in the cytosol. Nucleoside-triphosphatase (GTP) (EC 3.6.5.6), encoded by WP_069679387.1.
- H+ + Phosphoenolpyruvate + UDP => Pyruvate + UTP in the cytosol. Pyruvate kinase(2) (EC 2.7.1.40), encoded by WP_069680321.1.
- GDP + H+ + Phosphoenolpyruvate => GTP + Pyruvate in the cytosol. Pyruvate kinase(3) (EC 2.7.1.40), encoded by WP_069680321.1.
- ADP + Reduced thioredoxin => DADP + H2O + Oxidized thioredoxin in the cytosol. Ribonucleoside-diphosphate reductase (ADP) (EC 1.17.4.1), encoded by WP_069680187.1 or (WP_069678607.1 and WP_084023895.1).
- GDP + Reduced thioredoxin => DGDP + H2O + Oxidized thioredoxin in the cytosol. Ribonucleoside-diphosphate reductase (GDP) (EC 1.17.4.1), encoded by WP_069680187.1 or (WP_069678607.1 and WP_084023895.1).
- GDP + Glutaredoxin (reduced) => DGDP + Glutaredoxin (oxidized) + H2O in the cytosol. Ribonucleoside-diphosphate reductase (GDP) (glutaredoxin), no gene assigned.
- Reduced thioredoxin + UDP => DUDP + H2O + Oxidized thioredoxin in the cytosol. Ribonucleoside-diphosphate reductase (UDP) (EC 1.17.4.1), encoded by WP_069680187.1 or (WP_069678607.1 and WP_084023895.1).
- ATP + Reduced thioredoxin => DATP + H2O + Oxidized thioredoxin in the cytosol. Ribonucleoside triphosphate reductase  ATP (EC 1.17.4.2), encoded by WP_069678476.1 or WP_069680677.1.
- GTP + Reduced thioredoxin => DGTP + H2O + Oxidized thioredoxin in the cytosol. Ribonucleoside triphosphate reductase  GTP (EC 1.17.4.2), encoded by WP_069678476.1 or WP_069680677.1.

Subsystem: Nucleotide Salvage Pathway